Organism: Marinobacter nitratireducens. Proteins placed by automatic annotation (unreviewed entries).

Sub-pathway: pyridoxine 5'-phosphate from D-erythrose 4-phosphate
Step 2 of 5: 4-phosphoerythronate dehydrogenase (EC 1.1.1.290). Genes: pdxB (D777_00758, A0A072N385)
  4-phospho-D-erythronate + NAD(+) = (R)-3-hydroxy-2-oxo-4-phosphooxybutanoate + NADH + H(+) [RHEA:18829]
Step 3 of 5: phosphoserine transaminase (EC 2.6.1.52). Genes: serC (D777_01317, A0A072N6V5)
  4-(phosphooxy)-L-threonine + 2-oxoglutarate = (R)-3-hydroxy-2-oxo-4-phosphooxybutanoate + L-glutamate [RHEA:16573]
  O-phospho-L-serine + 2-oxoglutarate = 3-phosphooxypyruvate + L-glutamate [RHEA:14329]
Step 4 of 5: 4-hydroxythreonine-4-phosphate dehydrogenase (EC 1.1.1.262). Genes: pdxA (D777_02715, A0A072N1F7)
  4-(phosphooxy)-L-threonine + NAD(+) = 3-amino-2-oxopropyl phosphate + CO2 + NADH [RHEA:32275]
Step 5 of 5: pyridoxine 5'-phosphate synthase (EC 2.6.99.2). Genes: pdxJ (D777_02215, A0A072N1H9)
  3-amino-2-oxopropyl phosphate + 1-deoxy-D-xylulose 5-phosphate = pyridoxine 5'-phosphate + phosphate + 2 H2O + H(+) [RHEA:15265]

Pathway: pyridoxine 5'-phosphate biosynthesis (cofactor biosynthesis) in Marinobacter nitratireducens.
